Organism: Sphingomonas endophytica. Proteins placed by automatic annotation (unreviewed entries).

Sub-pathway: L-leucine from 3-methyl-2-oxobutanoate
Step 1 of 4: 2-isopropylmalate synthase (EC 2.3.3.13). Genes: leuA (NS334_01475, A0A147I9N9)
  3-methyl-2-oxobutanoate + acetyl-CoA + H2O = (2S)-2-isopropylmalate + CoA + H(+) [RHEA:21524]
Step 2 of 4: 3-isopropylmalate dehydratase (EC 4.2.1.33). Genes: leuD (NS334_14050, A0A147HXF7), leuC (NS334_14055, A0A147HXH5)
  (2R,3S)-3-isopropylmalate = (2S)-2-isopropylmalate [RHEA:32287]
Step 3 of 4: 3-isopropylmalate dehydrogenase (EC 1.1.1.85). Genes: leuB (NS334_06700, A0A147I5K2)
  (2R,3S)-3-isopropylmalate + NAD(+) = 4-methyl-2-oxopentanoate + CO2 + NADH [RHEA:32271]
Step 4 of 4: branched-chain-amino-acid transaminase (EC 2.6.1.42). Genes: NS334_00115 (A0A147IA38)
  L-leucine + 2-oxoglutarate = 4-methyl-2-oxopentanoate + L-glutamate [RHEA:18321]
  L-valine + 2-oxoglutarate = 3-methyl-2-oxobutanoate + L-glutamate [RHEA:24813]
  L-isoleucine + 2-oxoglutarate = (S)-3-methyl-2-oxopentanoate + L-glutamate [RHEA:24801]

Pathway: L-leucine biosynthesis (amino-acid biosynthesis) in Sphingomonas endophytica.
